Organism: Aspergillus ellipticus CBS 707.79. Proteins placed by automatic annotation (unreviewed entries).

Other members. Genes: BO71DRAFT_399632 (A0A319DZF6)

Pathway: IMP biosynthesis via salvage pathway (purine metabolism) in Aspergillus ellipticus CBS 707.79.
